Trehalose biosynthesis in Pedobacter jejuensis

Class: Glycan biosynthesis. Proteins placed by automatic annotation (unreviewed entries).

Other members. Genes: treZ (D7004_03235, A0A3N0C146)
